Lipid IV(A) biosynthesis in Bordetella avium 197N

Class: Glycolipid biosynthesis. Proteins placed by automatic annotation (unreviewed entries).

Sub-pathway: lipid IV(A) from (3R)-3-hydroxytetradecanoyl-[acyl-carrier-protein] and UDP-N-acetyl-alpha-D-glucosamine
Step 1 of 6: acyl-[acyl-carrier-protein]--UDP-N-acetylglucosamine O-acyltransferase (EC 2.3.1.129). Genes: lpxA (BAV1746, Q2L148)
  a (3R)-hydroxyacyl-[ACP] + UDP-N-acetyl-alpha-D-glucosamine = a UDP-3-O-[(3R)-3-hydroxyacyl]-N-acetyl-alpha-D-glucosamine + holo-[ACP] [RHEA:67812]
Step 4 of 6: UDP-2,3-diacylglucosamine diphosphatase (EC 3.6.1.54). Genes: lpxH (BAV2565, Q2KX33)
  UDP-2-N,3-O-bis[(3R)-3-hydroxytetradecanoyl]-alpha-D-glucosamine + H2O = 2-N,3-O-bis[(3R)-3-hydroxytetradecanoyl]-alpha-D-glucosaminyl 1-phosphate + UMP + 2 H(+) [RHEA:25213]
